Pantothenate/CoA biosynthesis in Maliibacterium massiliense Marseille-P3954

Genome GCF_900604345.1 (Clostridia); 4 of 13 orthologous groups present.

- PanE, Ketopantoate reductase (COG1893; EC 1.1.1.169): ED704_RS03455 (WP_122012155.1, 341 aa)
  (R)-pantoate + NADP(+) = 2-dehydropantoate + NADPH + H(+)
- CoaBC, Phosphopantothenoylcysteine synthetase (COG0452; EC 4.1.1.36;EC 6.3.2.5): ED704_RS10240 (WP_122013310.1, 397 aa)
  N-[(R)-4-phosphopantothenoyl]-L-cysteine + H(+) = (R)-4'-phosphopantetheine + CO2; (R)-4'-phosphopantothenate + L-cysteine + CTP = N-[(R)-4-phosphopantothenoyl]-L-cysteine + CMP + diphosphate + H(+)
- CoaD, Phosphopantetheine adenylyltransferase (COG0669; EC 2.7.7.3): ED704_RS11140 (WP_122013475.1, 161 aa)
  (R)-4'-phosphopantetheine + ATP + H(+) = 3'-dephospho-CoA + diphosphate
- CoaE, Dephospho-CoA kinase (COG0237; EC 2.7.1.24): ED704_RS01055 (WP_162990632.1, 209 aa)
  3'-dephospho-CoA + ATP = ADP + CoA + H(+)
Not found in this genome: PanB (COG0413), PanD (COG0853), GadA (COG0076), PanC (COG0414), aPPS (COG1701), CoaA (COG1072), PanK (COG5146), PoK (COG1829), CAB4 (COG1019)
